Phenylalanine, tyrosine and tryptophan biosynthesis in unclassified Alistipes (metagenomic species pangenome msp_0326)
Subsystem of Gut microbiome atlas model msp_0326, a genome-scale metabolic model of unclassified Alistipes (metagenomic species pangenome msp_0326). It holds 17 reactions.
The model file names no subsystems; reactions are grouped by the subsystem or pathway that their identifiers have in BiGG, VMH, KEGG or MetaCyc, so a group may be only a fragment of its pathway.

1. L-Serine hydro-lyase (adding indoleglycerol-phosphate), EC 4.2.1.20
   L-Serine + indol => H2O + L-Tryptophan  (cytosol)

2. L-Arogenate hydro-lyase (decarboxylating), EC 4.2.1.51, 4.2.1.91
   H+ + Pretyrosine => H2O + CO2 + L-Phenylalanine  (cytosol)

3. Phosphoenolpyruvate:D-erythrose-4-phosphate, EC 2.5.1.54, 4.1.2.15
   H2O + Phosphoenolpyruvate + D-Erythrose4-phosphate => Phosphate + H+ + DAHP  (cytosol)

4. 2-Dehydro-3-deoxy-D-arabino-heptonate 7-phosphate phosphate-lyase, EC 4.2.3.4, 4.6.1.3
   DAHP => Phosphate + H+ + 5-Dehydroquinate  (cytosol)

5. 3-Dehydroquinate hydro-lyase, EC 4.2.1.10
   5-Dehydroquinate => H2O + 3-Dehydroshikimate  (cytosol)

6. Shikimate:NADP+ 5-oxidoreductase, EC 1.1.1.25, 1.1.1.282
   NADP + Shikimate <=> NADPH + H+ + 3-Dehydroshikimate  (cytosol)

7. (1S,2R)-1-C-(indol-3-yl)glycerol 3-phosphate, EC 4.1.2.8, 4.2.1.20
   Glyceraldehyde3-phosphate + indol => Indoleglycerol phosphate  (cytosol)

8. ATP:shikimate 3-phosphotransferase, EC 2.7.1.71
   ATP + Shikimate => ADP + 3-phosphoshikimate  (cytosol)

9. Phosphoenolpyruvate:3-phosphoshikimate, EC 2.5.1.19
   Phosphoenolpyruvate + 3-phosphoshikimate <=> Phosphate + H+ + 5-O--1-Carboxyvinyl-3-phosphoshikimate  (cytosol)

10. 5-O-(1-Carboxyvinyl)-3-phosphoshikimate phosphate-lyase, EC 4.2.3.5
   5-O--1-Carboxyvinyl-3-phosphoshikimate => Phosphate + H+ + Chorismate  (cytosol)

11. Chorismate pyruvate-lyase (amino-accepting), EC 4.1.3.27
   NH3 + Chorismate => H2O + Pyruvate + H+ + Anthranilate  (cytosol)

12. N-(5-Phospho-D-ribosyl)anthranilate:pyrophosphate, EC 2.4.2.18
   Anthranilate + PRPP => PPi + N-5-phosphoribosyl-anthranilate  (cytosol)

13. N-(5-Phospho-beta-D-ribosyl)anthranilate ketol-isomerase, EC 5.3.1.24
   N-5-phosphoribosyl-anthranilate <=> 1-(2-carboxyphenylamino)-1-deoxyribulose 5-phosphate  (cytosol)

14. Chorismate pyruvate-lyase (amino-accepting), EC 4.1.3.27
   L-Glutamine + Chorismate => Pyruvate + L-Glutamate + H+ + Anthranilate  (cytosol)

15. Chorismate pyruvatemutase, EC 5.4.99.5
   Chorismate => Prephenate  (cytosol)

16. Prephenate hydro-lyase (decarboxylating), EC 4.2.1.51, 4.2.1.91
   H+ + Prephenate => H2O + CO2 + Phenylpyruvate  (cytosol)

17. Prephenate:NAD+ oxidoreductase(decarboxylating), EC 1.3.1.12, 1.3.1.43, 1.3.1.52
   NAD + Prephenate => NADH + CO2 + p-hydroxyphenylpyruvate  (cytosol)